Protein biosynthesis > organelle machinery > mitochondrial ribosome > small ribosomal subunit proteome > component mtRPS15
Utricularia gibba, MapMan bin assignment (PLAZA 5.0)

Identifier: 17.7.1.2.13
Parent bin: Protein biosynthesis > organelle machinery > mitochondrial ribosome > small ribosomal subunit proteome

Genes assigned to this bin (1):
- unitig_27.g24954
